Organism: Paraburkholderia ultramafica. Proteins placed by automatic annotation (unreviewed entries).

Sub-pathway: UDP-alpha-D-glucuronate from UDP-alpha-D-glucose
Step 1 of 1: UDP-glucose 6-dehydrogenase (EC 1.1.1.22). Genes: rkpK_1 (LMG28614_00923, A0A6S7B582), rkpK_2 (LMG28614_03897, A0A6S7BD12)
  UDP-alpha-D-glucose + 2 NAD(+) + H2O = UDP-alpha-D-glucuronate + 2 NADH + 3 H(+) [RHEA:23596]

Pathway: UDP-alpha-D-glucuronate biosynthesis (nucleotide-sugar biosynthesis) in Paraburkholderia ultramafica.
